Pathway: Cysteine and methionine metabolism - Nitrospirillum viridazoti
KEGG pathway nao00270
Organism: Nitrospirillum viridazoti (Prokaryotes > Bacteria > Alphaproteobacteria > Nitrospirillum)
Projected from a reference pathway through KEGG orthologs, so not all of it need apply to this organism.
Class: Metabolism > Amino acid metabolism

Cysteine and methionine are sulfur-containing amino acids. Cysteine is synthesized from serine through different pathways in different organism groups. In bacteria and plants, cysteine is converted from serine (via acetylserine) by transfer of hydrogen sulfide. In animals, methionine-derived homocysteine is used as sulfur source and its condensation product with serine (cystathionine) is converted to cysteine. Cysteine is metabolized to pyruvate in multiple routes. Methionine is an essential amino acid, which animals cannot synthesize. In bacteria and plants, methionine is synthesized from aspartate. S-Adenosylmethionine (SAM), synthesized from methionine and ATP, is a methyl group donor in many important transfer reactions including DNA methylation for regulation of gene expression. SAM may also be used to regenerate methionine in the methionine salvage pathway.

## Methionine degradation (module M00035, complete in this genome)
(1) L-Methionine => S-Adenosyl-L-methionine. Orthophosphate + Diphosphate + S-Adenosyl-L-methionine <=> ATP + L-Methionine + H2O (R00177, EC 2.5.1.6). Catalysed by S-adenosylmethionine synthetase: Y958_00035.
(2) S-Adenosyl-L-methionine => S-Adenosyl-L-homocysteine. S-Adenosyl-L-methionine + DNA cytosine <=> S-Adenosyl-L-homocysteine + 5-Methylcytosine in DNA (R04858, EC 2.1.1.37). Catalysed by DNA (cytosine-5)-methyltransferase 1: Y958_24155.
(3) S-Adenosyl-L-homocysteine => L-Homocysteine. S-Adenosyl-L-homocysteine + H2O <=> Adenosine + L-Homocysteine (R00192, EC 3.13.2.1). Catalysed by adenosylhomocysteinase: Y958_13240.
(4) L-Serine + L-Homocysteine => L-Cystathionine. L-Serine + L-Homocysteine <=> L-Cystathionine + H2O (R01290, EC 4.2.1.22). Catalysed by cystathionine beta-synthase: Y958_10375.

## Cysteine biosynthesis, serine => cysteine (module M00021, complete in this genome)
(1) L-Serine <=> O-Acetyl-L-serine. L-Serine + Acetyl-CoA <=> O-Acetyl-L-serine + CoA (R00586, EC 2.3.1.30). Catalysed by serine O-acetyltransferase: cysE (Y958_05415), cysE (Y958_21060), cysE (Y958_25890).
(2) O-Acetyl-L-serine + Hydrogen sulfide => L-Cysteine. O-Acetyl-L-serine + Hydrogen sulfide <=> L-Cysteine + Acetate (R00897, EC 2.5.1.47). Catalysed by cysteine synthase: cysK (Y958_12970), Y958_19235.

## Methionine biosynthesis, aspartate => homoserine => methionine (module M00017, partly present)
(1) L-Aspartate => 4-Phospho-L-aspartate. ATP + L-Aspartate <=> ADP + 4-Phospho-L-aspartate (R00480, EC 2.7.2.4). Catalysed by aspartate kinase: Y958_01580.
(2) 4-Phospho-L-aspartate => L-Aspartate 4-semialdehyde. L-Aspartate 4-semialdehyde + Orthophosphate + NADP+ <=> 4-Phospho-L-aspartate + NADPH + H+ (R02291, EC 1.2.1.11). Catalysed by aspartate-semialdehyde dehydrogenase: Y958_01175, Y958_10870.
(3) L-Aspartate 4-semialdehyde <=> L-Homoserine. L-Homoserine + NAD+ <=> L-Aspartate 4-semialdehyde + NADH + H+ (R01773, EC 1.1.1.3). Catalysed by homoserine dehydrogenase: Y958_14470. Alternatively: L-Homoserine + NADP+ <=> L-Aspartate 4-semialdehyde + NADPH + H+ (R01775, EC 1.1.1.3). Catalysed by homoserine dehydrogenase: Y958_14470.
(4) L-Homoserine <=> O-Succinyl-L-homoserine. Succinyl-CoA + L-Homoserine <=> CoA + O-Succinyl-L-homoserine (R01777, EC 2.3.1.46). Catalysed by homoserine O-acetyltransferase/O-succinyltransferase: Y958_11325, Y958_11950, Y958_20880.
(5) O-Succinyl-L-homoserine => L-Cystathionine. Reaction R03260. No gene is listed for this step.
(6) From the product of step 3: L-Homoserine => O-Phospho-L-homoserine. Reaction R01771. No gene is listed for this step.
(7) O-Phospho-L-homoserine => L-Cystathionine. Reaction R13363. No gene is listed for this step.
(8) L-Cystathionine => L-Homocysteine. L-Cystathionine + H2O <=> L-Homocysteine + Ammonia + Pyruvate (R01286, EC 4.4.1.13). Catalysed by cysteine-S-conjugate beta-lyase: metC (Y958_19275), metC (Y958_23915).
(9) L-Homocysteine => L-Methionine. Reaction R00946 or R04405. No gene is listed for this step.

## Further reactions
* 5'-Methylthioadenosine => 5-Methylthio-D-ribose. 5'-Methylthioadenosine + H2O <=> Adenine + 5-Methylthio-D-ribose (R01401, EC 3.2.2.9). Catalysed by adenosylhomocysteine nucleosidase: Y958_03970.
* 5-Methylthio-D-ribose => S-Methyl-5-thio-D-ribose 1-phosphate. ATP + 5-Methylthio-D-ribose <=> ADP + S-Methyl-5-thio-D-ribose 1-phosphate (R04143, EC 2.7.1.100). Catalysed by 5-methylthioribose kinase: mtnK (Y958_13580).
* S-Methyl-5-thio-D-ribose 1-phosphate <=> S-Methyl-5-thio-D-ribulose 1-phosphate (R04420, EC 5.3.1.23). Catalysed by methylthioribose-1-phosphate isomerase: mtnA (Y958_13585).
* 4-Methylthio-2-oxobutanoic acid => L-Methionine. 4-Methylthio-2-oxobutanoic acid + L-Glutamate <=> L-Methionine + 2-Oxoglutarate (R07396, EC 2.6.1.57). Catalysed by aromatic-amino-acid transaminase: Y958_16210.
* S-Adenosyl-L-homocysteine => S-Ribosyl-L-homocysteine. S-Adenosyl-L-homocysteine + H2O <=> S-Ribosyl-L-homocysteine + Adenine (R00194, EC 3.2.2.9). Catalysed by adenosylhomocysteine nucleosidase: Y958_03970.
* L-Cystathionine <=> L-Cysteine. L-Cystathionine + H2O <=> L-Cysteine + Ammonia + 2-Oxobutanoate (R01001, EC 4.4.1.1). Catalysed by cystathionine gamma-lyase: Y958_10370.
* Methanethiol => L-Methionine. O-Acetyl-L-homoserine + Methanethiol <=> L-Methionine + Acetate (R00651, EC 2.5.1.49). Catalysed by O-acetylhomoserine (thiol)-lyase: Y958_06345.
* L-Homoserine => O-Acetyl-L-homoserine. Acetyl-CoA + L-Homoserine <=> CoA + O-Acetyl-L-homoserine (R01776, EC 2.3.1.31). Catalysed by homoserine O-acetyltransferase/O-succinyltransferase: Y958_11325, Y958_11950, Y958_20880.
* O-Acetyl-L-homoserine => L-Homocysteine. O-Acetyl-L-homoserine + Hydrogen sulfide <=> L-Homocysteine + Acetate (R01287, EC 2.5.1.49). Catalysed by O-acetylhomoserine (thiol)-lyase: Y958_06345.
* O-Acetyl-L-homoserine => L-Homocysteine. O-Acetyl-L-homoserine + Thiosulfate + Thioredoxin + H+ <=> L-Homocysteine + Sulfite + Thioredoxin disulfide + Acetate (R02026). Catalysed by O-acetylhomoserine (thiol)-lyase: Y958_06345.
* 2-Oxobutanoate <=> (S)-2-Aminobutanoate. (S)-2-Aminobutanoate + 2-Oxoglutarate <=> 2-Oxobutanoate + L-Glutamate (R10991, EC 2.6.1.42). Catalysed by branched-chain amino acid aminotransferase: Y958_03610, Y958_25795, Y958_27300.
* (S)-2-Aminobutanoate => gamma-L-Glutamyl-L-2-aminobutyrate. ATP + L-Glutamate + (S)-2-Aminobutanoate <=> ADP + Orthophosphate + gamma-L-Glutamyl-L-2-aminobutyrate (R10993, EC 6.3.2.2). Catalysed by glutamate---cysteine ligase: Y958_10700.
* O-Succinyl-L-homoserine => L-Homocysteine. O-Succinyl-L-homoserine + Hydrogen sulfide <=> L-Homocysteine + Succinate (R01288, EC 2.5.1.-). Catalysed by O-succinylhomoserine sulfhydrylase: metZ (Y958_00155).
* L-Cysteine <=> Pyruvate. L-Cysteine + H2O <=> Hydrogen sulfide + Pyruvate + Ammonia (R00782, EC 4.4.1.1, 4.4.1.13). Catalysed by cystathionine gamma-lyase: Y958_10370; cysteine-S-conjugate beta-lyase: metC.
* 3-Sulfino-L-alanine => 3-Sulfinylpyruvate. 3-Sulfino-L-alanine + 2-Oxoglutarate <=> 3-Sulfinylpyruvate + L-Glutamate (R02619, EC 2.6.1.1). Catalysed by aspartate aminotransferase: Y958_02785.
* Mercaptopyruvate => Pyruvate. Mercaptopyruvate + Thioredoxin <=> Hydrogen sulfide + Pyruvate + Thioredoxin disulfide (R03105, EC 2.8.1.2). Catalysed by thiosulfate/3-mercaptopyruvate sulfurtransferase: Y958_19240.
* L-Cysteine <=> Mercaptopyruvate. L-Cysteine + 2-Oxoglutarate <=> Mercaptopyruvate + Glutamate (R00896, EC 2.6.1.1). Catalysed by aspartate aminotransferase: Y958_02785.
* L-Cysteate <=> 3-Sulfopyruvate. L-Cysteate + 2-Oxoglutarate <=> 3-Sulfopyruvate + L-Glutamate (R02433, EC 2.6.1.1). Catalysed by aspartate aminotransferase: Y958_02785.
* L-Cysteine <=> D-Cysteine (R00903, EC 5.1.1.10). Catalysed by amino-acid racemase: Y958_20930.
* L-Cystine => Thiocysteine. L-Cystine + H2O <=> Pyruvate + Ammonia + Thiocysteine (R02408, EC 4.4.1.1, 4.4.1.13). Catalysed by cystathionine gamma-lyase: Y958_10370; cysteine-S-conjugate beta-lyase: metC.
* L-Serine => Dehydroalanine. L-Serine <=> Dehydroalanine + H2O (R00590, EC 4.3.1.17). Catalysed by L-serine dehydratase: Y958_27675.
* O-Phospho-L-serine <=> 3-Phosphonooxypyruvate. O-Phospho-L-serine + 2-Oxoglutarate <=> 3-Phosphonooxypyruvate + L-Glutamate (R04173, EC 2.6.1.52). Catalysed by phosphoserine aminotransferase: Y958_09435.
* 3-Phosphonooxypyruvate <=> 3-Phospho-D-glycerate. 3-Phospho-D-glycerate + NAD+ <=> 3-Phosphonooxypyruvate + NADH + H+ (R01513, EC 1.1.1.95). Catalysed by D-3-phosphoglycerate dehydrogenase / 2-oxoglutarate reductase: Y958_09430, Y958_15705, Y958_30680.
* O-Phospho-L-serine => L-Cysteine. O-Phospho-L-serine + Hydrogen sulfide <=> L-Cysteine + Orthophosphate (R07274, EC 2.5.1.47). Catalysed by cysteine synthase: cysK, Y958_19235.
* L-Methionine S-oxide => L-Methionine. L-Methionine + Thioredoxin disulfide + H2O <=> L-Methionine S-oxide + Thioredoxin (R02025, EC 1.8.4.14). Catalysed by L-methionine (R)-S-oxide reductase: Y958_28595.
* (2R)-3-Sulfolactate <=> 3-Sulfopyruvate. (2R)-3-Sulfolactate + NAD+ <=> 3-Sulfopyruvate + NADH + H+ (R07136, EC 1.1.1.37). Catalysed by malate dehydrogenase: mdh (Y958_10830), Y958_16915.
* (2R)-3-Sulfolactate <=> 3-Sulfopyruvate. (2R)-3-Sulfolactate + NADP+ <=> 3-Sulfopyruvate + NADPH + H+ (R07137, EC 1.1.1.338). Catalysed by (2R)-3-sulfolactate dehydrogenase (NADP+): Y958_25125.

## Compounds on the reference map, across all species
S-Adenosyl-L-methionine; S-Adenosyl-L-homocysteine; Pyruvate; L-Alanine; L-Aspartate; Glutathione; Sulfate; L-Serine; L-Methionine; Sulfite; L-Cysteine; 2-Oxobutanoate; L-Homocysteine; 5'-Methylthioadenosine; 3-Phospho-D-glycerate; L-Homoserine; Hydrogen sulfide; Methanethiol; L-Aspartate 4-semialdehyde; L-Cystine; L-Cysteate; 3-Sulfino-L-alanine; D-Cysteine; Mercaptopyruvate; O-Acetyl-L-serine; O-Phospho-L-serine; O-Acetyl-L-homoserine; O-Phospho-L-homoserine; O-Succinyl-L-homoserine; S-Adenosylmethioninamine; 4-Methylthio-2-oxobutanoic acid; 1-Aminocyclopropane-1-carboxylate; L-Homocystine; Thiocysteine; Dehydroalanine; L-Cystathionine; (S)-2-Aminobutanoate; L-Methionine S-oxide; 4-Phospho-L-aspartate; 5-Methylthio-D-ribose; N-Formylmethionine; 3-Phosphonooxypyruvate; S-Inosyl-L-homocysteine; S-Ribosyl-L-homocysteine; S-Methyl-5-thio-D-ribose 1-phosphate; S-Methyl-5-thio-D-ribulose 1-phosphate; Nicotianamine; Aminoacyl-L-methionine; S-Glutathionyl-L-cysteine; 3-Sulfinylpyruvate; 3-Sulfopyruvate; 3-Mercaptolactate; S-Sulfo-L-cysteine; Ethylene; 3-(Methylthio)propanoate; Sulfur dioxide; 1-Deoxy-D-xylulose 5-phosphate; HSO3-; (S)-3-Sulfolactate; (2R)-3-Sulfolactate; 1,2-Dihydroxy-5-(methylthio)pent-1-en-3-one; 2,3-Diketo-5-methylthiopentyl-1-phosphate; 2-Hydroxy-3-keto-5-methylthiopentenyl-1-phosphate; N-Acyl-L-homoserine lactone; 5'-S-Methyl-5'-thioinosine; gamma-L-Glutamyl-L-2-aminobutyrate; Ophthalmate; S-Methyl-1-thio-D-xylulose 5-phosphate

## Modules complete in this genome
* Cysteine biosynthesis, serine => cysteine (M00021)
* Methionine degradation (M00035)
* Cysteine biosynthesis, homocysteine + serine => cysteine (M00338)

## Related pathways
* Glycolysis / Gluconeogenesis; Alanine, aspartate and glutamate metabolism; Glycine, serine and threonine metabolism; Valine, leucine and isoleucine biosynthesis; Taurine and hypotaurine metabolism; Glutathione metabolism; Pyruvate metabolism; Propanoate metabolism; Pantothenate and CoA biosynthesis; Terpenoid backbone biosynthesis; Sulfur metabolism
